# Relaxin signaling pathway - Pteronotus mesoamericanus (Parnell's mustached bat)
KEGG pathway ppam04926
Organism: Pteronotus mesoamericanus (Parnell's mustached bat) (Eukaryotes > Animals > Mammals > Chiroptera)
Genes are placed on KEGG's reference pathway by orthology. The organism may not use every step.
Class: Organismal Systems > Endocrine system

## Interactions and regulation (reference wiring, genes placed by orthology)
  129078302 [RLN1_2] activates RXFP1.
  RXFP1 binds GNAO1, GNAS/129070597 [GNAS] and GNAI1/GNAI3/GNAI2.
  GNAO1 inhibits ADCY5.
  GNAO1 binds GNB1 group (GNB1, GNB2, GNB3, GNB4, GNB5, GNG2, GNG3, GNG4, GNG7, GNG8, GNG10, GNG11, GNG14, GNG12, GNG13, GNGT1, GNGT2, 129065166 [GNG5], 129066388 [GNG5], 129066389 [GNG5], 129069849 [GNG5], 129071162 [GNG5], 129074288 [GNG5], 129077188 [GNG5], 129084020 [GNG5], 129084761 [GNG5], 129085896 [GNG5], 129077794 [GNG7]).
  ADCY5 activates 3',5'-Cyclic AMP.
  3',5'-Cyclic AMP activates PRKACA/PRKACB.
  PRKACA/PRKACB activates CREB1 group (CREB1, ATF2, ATF4, CREB3L4, CREB3L2, CREB3L3, CREB3, CREB3L1, CREB5, ATF6B) and NFKBIA by phosphorylation.
  CREB1 group induces expression of VEGFA group (VEGFA, VEGFB, VEGFC, VEGFD).
  NFKBIA dissociates from NFKB1/RELA.
  NFKB1/RELA induces expression of VEGFA group, NOS2 and MMP2/MMP9.
  GNB1 group activates PIK3CD group (PIK3CD, PIK3CA, PIK3CB, PIK3R3, PIK3R1, PIK3R2).
  PIK3CD group activates Phosphatidylinositol-3,4,5-trisphosphate.
  PIK3CD group indirectly activates RAF1.
  Phosphatidylinositol-3,4,5-trisphosphate activates AKT1/AKT3/AKT2 and PRKCZ.
  PRKCZ indirectly activates ADCY5.
  AKT1/AKT3/AKT2 activates NOS3 by phosphorylation.
  NOS3 activates Nitric oxide.
  Nitric oxide indirectly induces expression of MMP1, MMP9, MMP2 and MMP13.
  Nitric oxide inhibits SMAD2.
  SMAD2 induces expression of ACTA2 and COL1A2 group (COL1A2, COL1A1, COL3A1, COL4A2, COL4A1, COL4A5, COL4A3, COL4A4, 129076222 [COL4A]).
  RAF1 activates MAP2K1/MAP2K2 by phosphorylation.
  MAP2K1/MAP2K2 activates MAPK3/MAPK1 by phosphorylation.
  MAPK3/MAPK1 indirectly induces expression of VEGFA group, MMP2/MMP9 and NOS1.
  GNAS/129070597 [GNAS] activates ADCY5.
  GNAS/129070597 [GNAS] binds GNB1 group.
  GNAI1/GNAI3/GNAI2 binds GNB1 group.
  MMP2 activates EDN1.
  EDN1 activates EDNRB.
  EDNRB binds GNAO1 and GNAI1/GNAI3/GNAI2.
  MMP9 activates EDN1.
  NOS1 activates Nitric oxide.
  NOS2 activates Nitric oxide.
  TGFB1 activates the complex of TGFBR1 + TGFBR2.
  The complex of TGFBR1 + TGFBR2 activates SMAD2.
  129078302 [RLN1_2] activates RXFP2.
  RXFP2 binds GNAO1 and GNAS/129070597 [GNAS].
  GNAO1 inhibits ADCY1 group (ADCY1, ADCY2, ADCY3, ADCY4, ADCY5, ADCY6, ADCY7, ADCY8, ADCY9).
  ADCY1 group activates 3',5'-Cyclic AMP.
  GNAS/129070597 [GNAS] activates ADCY1 group.
  INSL3 activates RXFP2.
  RLN3 activates RXFP3.
  RXFP3 binds GNAO1, GNAI1/GNAI3/GNAI2 and ARRB2/ARRB1.
  RXFP3 indirectly activates EGFR.
  GNB1 group activates PLCB2 group (PLCB2, PLCB3, PLCB4, PLCB1).
  PLCB2 group indirectly activates PRKCA.
  PRKCA indirectly activates NFKBIA.
  PRKCA activates MAP2K4/MAP2K7 and HRAS/KRAS/NRAS.
  HRAS/KRAS/NRAS activates RAF1.
  MAPK3/MAPK1 activates JUN/FOS.
  MAP2K4/MAP2K7 activates MAPK14 group (MAPK14, MAPK13, MAPK12, MAPK11) and MAPK9/MAPK8/MAPK10 by phosphorylation.
  MAPK9/MAPK8/MAPK10 activates JUN/FOS by phosphorylation.
  MAPK14 group activates JUN/FOS by phosphorylation.
  PIK3CD group activates SRC.
  SRC activates SHC1 group (SHC1, SHC2, SHC3, SHC4).
  SHC1 group activates SOS1/129064134 [SOS].
  SOS1/129064134 [SOS] activates HRAS/KRAS/NRAS.
  GNAI1/GNAI3/GNAI2 inhibits ADCY1 group.
  EGFR activates GRB2.
  GRB2 activates SHC1 group.
  INSL5 activates RXFP4.
  RXFP4 binds GNAO1, GNAI1/GNAI3/GNAI2 and GNA15.
  GNA15 activates PLCB2 group.
  PLCB2 group activates D-myo-Inositol 1,4,5-trisphosphate and Diacylglycerol.

## Genes
  PIK3CD (129075675): phosphatidylinositol 4,5-bisphosphate 3-kinase catalytic subunit delta isoform isoform X1 [K00922; EC 2.7.1.153]
  PIK3CA (129076577): phosphatidylinositol 4,5-bisphosphate 3-kinase catalytic subunit alpha isoform [K00922; EC 2.7.1.153]
  PIK3CB (129088291): phosphatidylinositol 4,5-bisphosphate 3-kinase catalytic subunit beta isoform [K00922; EC 2.7.1.153]
  MMP1 (129086095): interstitial collagenase [K01388; EC 3.4.24.7]
  MMP2 (129068219): 72 kDa type IV collagenase [K01398; EC 3.4.24.24]
  MMP9 (129070437): matrix metalloproteinase-9 [K01403; EC 3.4.24.35]
  NFKB1 (129085322): nuclear factor NF-kappa-B p105 subunit isoform X1 [K02580]
  PIK3R3 (129069407): phosphatidylinositol 3-kinase regulatory subunit gamma isoform X1 [K02649]
  PIK3R1 (129074590): phosphatidylinositol 3-kinase regulatory subunit alpha isoform X1 [K02649]
  PIK3R2 (129074969): phosphatidylinositol 3-kinase regulatory subunit beta [K02649]
  PRKCA (129070225): protein kinase C alpha type [K02677; EC 2.7.11.13]
  HRAS (129073113): GTPase HRas isoform X1 [K02833]
  129064134: son of sevenless [K03099]
  SOS1 (129066034): son of sevenless homolog 1 isoform X1 [K03099]
  EDNRB (129080924): endothelin receptor type B [K04198]
  RXFP1 (129072510): relaxin receptor 1 [K04306]
  RXFP2 (129073450): relaxin receptor 2 [K04307]
  PRKACA (129061554): cAMP-dependent protein kinase catalytic subunit alpha [K04345; EC 2.7.11.11]
  PRKACB (129065641): cAMP-dependent protein kinase catalytic subunit beta isoform X1 [K04345; EC 2.7.11.11]
  GNG14 (129062534): putative guanine nucleotide-binding protein G(I)/G(S)/G(O) subunit gamma-14 [K04347]
  GNG12 (129071314): guanine nucleotide-binding protein G(I)/G(S)/G(O) subunit gamma-12 [K04347]
  EGFR (129068919): epidermal growth factor receptor isoform X1 [K04361; EC 2.7.10.1]
  GRB2 (129086587): growth factor receptor-bound protein 2 [K04364]
  RAF1 (129088423): RAF proto-oncogene serine/threonine-protein kinase isoform X1 [K04366; EC 2.7.11.1]
  MAP2K1 (129064157): dual specificity mitogen-activated protein kinase kinase 1 [K04368; EC 2.7.12.2]
  MAP2K2 (129078155): dual specificity mitogen-activated protein kinase kinase 2 [K04369; EC 2.7.12.2]
  MAPK3 (129078069): mitogen-activated protein kinase 3 [K04371; EC 2.7.11.24]
  MAPK1 (129086248): mitogen-activated protein kinase 1 [K04371; EC 2.7.11.24]
  ATF4 (129077836): cyclic AMP-dependent transcription factor ATF-4 [K04374]
  FOS (129065732): protein c-Fos [K04379]
  TGFBR2 (129088202): TGF-beta receptor type-2 [K04388; EC 2.7.11.30]
  MAP2K4 (129068797): dual specificity mitogen-activated protein kinase kinase 4 isoform X1 [K04430; EC 2.7.12.2]
  MAP2K7 (129078555): dual specificity mitogen-activated protein kinase kinase 7 isoform X1 [K04431; EC 2.7.12.2]
  ARRB2 (129072330): beta-arrestin-2 isoform X1 [K04439]
  ARRB1 (129072755): beta-arrestin-1 isoform X1 [K04439]
  MAPK9 (129065007): mitogen-activated protein kinase 9 isoform X1 [K04440; EC 2.7.11.24]
  MAPK8 (129069687): mitogen-activated protein kinase 8 isoform X1 [K04440; EC 2.7.11.24]
  MAPK10 (129085376): mitogen-activated protein kinase 10 isoform X1 [K04440; EC 2.7.11.24]
  MAPK14 (129067412): mitogen-activated protein kinase 14 isoform X1 [K04441; EC 2.7.11.24]
  MAPK13 (129067413): mitogen-activated protein kinase 13 [K04441; EC 2.7.11.24]
  MAPK12 (129068299): mitogen-activated protein kinase 12 [K04441; EC 2.7.11.24]
  MAPK11 (129068300): mitogen-activated protein kinase 11 [K04441; EC 2.7.11.24]
  JUN (129070771): transcription factor Jun [K04448]
  ATF2 (129061773): cyclic AMP-dependent transcription factor ATF-2 [K04450]
  AKT1 (129066231): RAC-alpha serine/threonine-protein kinase [K04456; EC 2.7.11.1]
  AKT3 (129073033): RAC-gamma serine/threonine-protein kinase [K04456; EC 2.7.11.1]
  AKT2 (129076641): RAC-beta serine/threonine-protein kinase [K04456; EC 2.7.11.1]
  SMAD2 (129078704): mothers against decapentaplegic homolog 2 [K04500]
  GNAO1 (129068222): guanine nucleotide-binding protein G(o) subunit alpha isoform X1 [K04534]
  GNB1 (129079133): guanine nucleotide-binding protein G(I)/G(S)/G(T) subunit beta-1 [K04536]
  GNB2 (129083812): guanine nucleotide-binding protein G(I)/G(S)/G(T) subunit beta-2 [K04537]
  GNB4 (129076697): guanine nucleotide-binding protein subunit beta-4 [K04538]
  GNB5 (129063670): guanine nucleotide-binding protein subunit beta-5 [K04539]
  GNG3 (129068639): guanine nucleotide-binding protein G(I)/G(S)/G(O) subunit gamma-3 [K04540]
  GNG4 (129072091): guanine nucleotide-binding protein G(I)/G(S)/G(O) subunit gamma-4 [K04541]
  129065166: guanine nucleotide-binding protein G(I)/G(S)/G(O) subunit gamma-5-like [K04542]
  129066388: guanine nucleotide-binding protein G(I)/G(S)/G(O) subunit gamma-5-like [K04542]
  129066389: guanine nucleotide-binding protein G(I)/G(S)/G(O) subunit gamma-5-like [K04542]
  129069849: guanine nucleotide-binding protein G(I)/G(S)/G(O) subunit gamma-5 [K04542]
  129071162: guanine nucleotide-binding protein G(I)/G(S)/G(O) subunit gamma-5 [K04542]
  129074288: guanine nucleotide-binding protein G(I)/G(S)/G(O) subunit gamma-5-like [K04542]
  129077188: guanine nucleotide-binding protein G(I)/G(S)/G(O) subunit gamma-5-like [K04542]
  129084020: guanine nucleotide-binding protein G(I)/G(S)/G(O) subunit gamma-5 [K04542]
  129084761: guanine nucleotide-binding protein G(I)/G(S)/G(O) subunit gamma-5 [K04542]
  129085896: guanine nucleotide-binding protein G(I)/G(S)/G(O) subunit gamma-5-like [K04542]
  129077794: LOW QUALITY PROTEIN: guanine nucleotide-binding protein G(I)/G(S)/G(O) subunit gamma-7-like [K04543]
  GNG7 (129081344): guanine nucleotide-binding protein G(I)/G(S)/G(O) subunit gamma-7 [K04543]
  GNG8 (129082769): guanine nucleotide-binding protein G(I)/G(S)/G(O) subunit gamma-8 [K04544]
  GNG10 (129079351): guanine nucleotide-binding protein G(I)/G(S)/G(O) subunit gamma-10 [K04545]
  GNG11 (129063518): guanine nucleotide-binding protein G(I)/G(S)/G(O) subunit gamma-11 [K04546]
  GNG13 (129083348): guanine nucleotide-binding protein G(I)/G(S)/G(O) subunit gamma-13 [K04547]
  GNGT1 (129062953): guanine nucleotide-binding protein G(T) subunit gamma-T1 [K04548]
  GNGT2 (129080121): guanine nucleotide-binding protein G(I)/G(S)/G(O) subunit gamma-T2 [K04549]
  GNAI1 (129063302): guanine nucleotide-binding protein G(i) subunit alpha-1 [K04630]
  GNAI3 (129063882): guanine nucleotide-binding protein G(i) subunit alpha-3 [K04630]
  GNAI2 (129087786): guanine nucleotide-binding protein G(i) subunit alpha-2 [K04630]
  GNAS (129070595): guanine nucleotide-binding protein G(s) subunit alpha isoforms XLas isoform X1 [K04632]
  129070597: neuroendocrine secretory protein 55-like [K04632]
  GNA15 (129074287): guanine nucleotide-binding protein subunit alpha-15 [K04637]
  TGFBR1 (129079398): TGF-beta receptor type-1 [K04674; EC 2.7.11.30]
  NFKBIA (129082066): NF-kappa-B inhibitor alpha [K04734]
  RELA (129068571): transcription factor p65 [K04735]
  VEGFA (129067485): vascular endothelial growth factor A [K05448]
  VEGFC (129064900): vascular endothelial growth factor C [K05449]
  VEGFD (129076969): vascular endothelial growth factor D [K05449]
  SRC (129070719): proto-oncogene tyrosine-protein kinase Src isoform X1 [K05704; EC 2.7.10.2]
  PLCB2 (129064066): 1-phosphatidylinositol 4,5-bisphosphate phosphodiesterase beta-2 [K05858; EC 3.1.4.11]
  PLCB3 (129068613): 1-phosphatidylinositol 4,5-bisphosphate phosphodiesterase beta-3 [K05858; EC 3.1.4.11]
  PLCB4 (129070855): 1-phosphatidylinositol 4,5-bisphosphate phosphodiesterase beta-4 isoform X1 [K05858; EC 3.1.4.11]
  PLCB1 (129070857): 1-phosphatidylinositol 4,5-bisphosphate phosphodiesterase beta-1 isoform X1 [K05858; EC 3.1.4.11]
  CREB1 (129080390): cyclic AMP-responsive element-binding protein 1 isoform X1 [K05870]
  COL1A2 (129062886): collagen alpha-2(I) chain [K06236]
  COL1A1 (129080225): collagen alpha-1(I) chain [K06236]
  COL4A2 (129071213): collagen alpha-2(IV) chain [K06237]
  COL4A1 (129071214): collagen alpha-1(IV) chain [K06237]
  COL4A5 (129076186): collagen alpha-5(IV) chain [K06237]
  129076222: LOW QUALITY PROTEIN: collagen alpha-6(IV) chain-like [K06237]
  COL4A3 (129080301): collagen alpha-3(IV) chain [K06237]
  COL4A4 (129080303): collagen alpha-4(IV) chain [K06237]
  SHC1 (129062405): SHC-transforming protein 1 [K06279]
  GNB3 (129071446): guanine nucleotide-binding protein G(I)/G(S)/G(T) subunit beta-3 isoform X1 [K07825]
  GNG2 (129066038): guanine nucleotide-binding protein G(I)/G(S)/G(O) subunit gamma-2 [K07826]
  KRAS (129084969): GTPase KRas isoform X1 [K07827]
  NRAS (129063946): GTPase NRas [K07828]
  MMP13 (129086167): collagenase 3 [K07994; EC 3.4.24.-]
  ADCY1 (129068928): adenylate cyclase type 1 [K08041; EC 4.6.1.1]
  ADCY2 (129074539): adenylate cyclase type 2 isoform X1 [K08042; EC 4.6.1.1]
  ADCY3 (129067273): adenylate cyclase type 3 [K08043; EC 4.6.1.1]
  ADCY4 (129074168): adenylate cyclase type 4 [K08044; EC 4.6.1.1]
  ADCY5 (129071827): adenylate cyclase type 5 [K08045; EC 4.6.1.1]
  ADCY6 (129084881): adenylate cyclase type 6 [K08046; EC 4.6.1.1]
  ADCY7 (129068161): adenylate cyclase type 7 [K08047; EC 4.6.1.1]
  ADCY8 (129084082): adenylate cyclase type 8 [K08048; EC 4.6.1.1]
  ADCY9 (129083643): adenylate cyclase type 9 [K08049; EC 4.6.1.1]
  RXFP3 (129079043): relaxin-3 receptor 1 [K08397]
  RXFP4 (129062225): relaxin-3 receptor 2 [K08398]
  CREB5 (129063111): cyclic AMP-responsive element-binding protein 5 [K09047]
  CREB3L4 (129062388): LOW QUALITY PROTEIN: cyclic AMP-responsive element-binding protein 3-like protein 4 [K09048]
  CREB3L2 (129062851): cyclic AMP-responsive element-binding protein 3-like protein 2 isoform X1 [K09048]
  CREB3L3 (129078156): cyclic AMP-responsive element-binding protein 3-like protein 3 isoform X1 [K09048]
  CREB3 (129079431): cyclic AMP-responsive element-binding protein 3 isoform X1 [K09048]
  CREB3L1 (129081516): cyclic AMP-responsive element-binding protein 3-like protein 1 [K09048]
  ATF6B (129067339): cyclic AMP-dependent transcription factor ATF-6 beta isoform X1 [K09049]
  ACTA2 (129069994): actin, aortic smooth muscle [K12313]
  NOS1 (129087355): nitric oxide synthase, brain [K13240; EC 1.14.13.39]
  NOS2 (129070278): nitric oxide synthase, inducible isoform X1 [K13241; EC 1.14.13.39]
  NOS3 (129086753): nitric oxide synthase, endothelial [K13242; EC 1.14.13.39]
  TGFB1 (129076675): transforming growth factor beta-1 proprotein [K13375]
  EDN1 (129085662): endothelin-1 [K16366]
  VEGFB (129068614): vascular endothelial growth factor B isoform X1 [K16858]
  SHC2 (129072430): SHC-transforming protein 2 [K17447]
  SHC3 (129082357): SHC-transforming protein 3 [K17448]
  SHC4 (129064266): SHC-transforming protein 4 [K17449]
  PRKCZ (129079095): protein kinase C zeta type isoform X1 [K18952; EC 2.7.11.13]
  COL3A1 (129061651): collagen alpha-1(III) chain [K19720]
  129078302: relaxin 1/2 [K21998]
  INSL3 (129074835): insulin-like 3 [K21999]
  RLN3 (129061419): relaxin 3 [K22000]
  INSL5 (129069897): insulin-like 5 [K22001]
